Clusters of the STRING functional association network
Organism: Pimelobacter simplex

Mostly uncharacterized, incl. Transcription factor WhiB, and Positive regulation of RNA biosynthetic process: AIY15576.1 (Possibly RNA-binding protein); AIY15796.1 (Putative transferase); AIY19650.2 (Putative exported protease); AIY19672.2 (Putative secreted protein); AIY15954.1 (Transamidase GatB domain protein); whiB_1 (WhiB-type transcription regulator); AIY19734.2 (Conserved membrane protein); dpo (Uracil-DNA glycosylase, putative family 6); AIY16735.1 (Hypothetical protein); AIY19801.2 (Membrane protein); AIY19806.2 (Cell division protein DivIC (FtsB), stabilizes FtsL against RasP cleav); AIY16854.1 (Putative toxin to DivIC); AIY16855.1 (Exopolyphosphatase); AIY19807.2 (Uracil-DNA glycosylase, family 5); AIY16856.1 (Glycine cleavage system transcriptional antiactivator GcvR); def-2 (Peptide deformylase); AJR18270.1 (Hypothetical protein); AIY16858.2 (Hypothetical protein); AIY16859.1 (Helix-turn-helix domain protein); AJR18286.1 (Uncharacterized protein); whiB_2 (WhiB-like transcription regulator); AIY17082.2 (Hypothetical protein); AIY17274.1 (Putative DNA-binding protein); AIY17278.1 (Hypothetical protein); AIY17359.1 (Hypothetical protein); rbpA_1 (Putative electron transport protein); AIY17717.1 (ATPase involved in DNA repair); AIY17833.1 (Hypothetical protein); AIY19964.2 (Transmembrane protein); AIY17855.1 (Putative membrane protein); AIY17974.1 (Hypothetical protein); AIY19999.2 (Alkyl hydroperoxide reductase subunit C-like protein); AIY18077.1 (Long-chain-fatty-acid--CoA ligase); AIY18078.1 (Hypothetical protein); AIY18187.1 (Putative integral membrane protein); AIY18188.2 (Thioredoxin domain-containing protein EC-YbbN); AIY18226.1 (Protein often found in Actinomycetes clustered with signal peptidase a); AIY18302.2 (Hypothetical protein); AIY18440.1 (Putative secreted protein); AIY18441.1 (Glycosyl transferase, family 2); whiB_3 (Sporulation regulatory protein WhiB); AIY18747.1 (Uncharacterized protein Q1 colocalized with Q); AIY20138.2 (Hypothetical protein); AJR18726.1 (Transcriptional regulator, ArsR family); AIY18975.1 (Major facilitator superfamily MFS_1); AIY18976.1 (Hypothetical protein); AJR18828.1 (Secreted protein)
Mostly uncharacterized, incl. Transcription factor WhiB, and Thioredoxin domain: AIY15576.1 (Possibly RNA-binding protein); AIY15796.1 (Putative transferase); AIY19650.2 (Putative exported protease); AIY19672.2 (Putative secreted protein); AIY15954.1 (Transamidase GatB domain protein); whiB_1 (WhiB-type transcription regulator); AIY19734.2 (Conserved membrane protein); AIY16735.1 (Hypothetical protein); AIY19801.2 (Membrane protein); AJR18286.1 (Uncharacterized protein); whiB_2 (WhiB-like transcription regulator); AIY17082.2 (Hypothetical protein); AIY17274.1 (Putative DNA-binding protein); AIY17278.1 (Hypothetical protein); AIY17359.1 (Hypothetical protein); rbpA_1 (Putative electron transport protein); AIY17717.1 (ATPase involved in DNA repair); AIY17833.1 (Hypothetical protein); AIY19964.2 (Transmembrane protein); AIY17855.1 (Putative membrane protein); AIY17974.1 (Hypothetical protein); AIY19999.2 (Alkyl hydroperoxide reductase subunit C-like protein); AIY18077.1 (Long-chain-fatty-acid--CoA ligase); AIY18078.1 (Hypothetical protein); AIY18187.1 (Putative integral membrane protein); AIY18188.2 (Thioredoxin domain-containing protein EC-YbbN); AIY18226.1 (Protein often found in Actinomycetes clustered with signal peptidase a); AIY18302.2 (Hypothetical protein); AIY18440.1 (Putative secreted protein); AIY18441.1 (Glycosyl transferase, family 2); whiB_3 (Sporulation regulatory protein WhiB); AIY18747.1 (Uncharacterized protein Q1 colocalized with Q); AIY20138.2 (Hypothetical protein); AJR18726.1 (Transcriptional regulator, ArsR family); AIY18975.1 (Major facilitator superfamily MFS_1); AIY18976.1 (Hypothetical protein); AJR18828.1 (Secreted protein)
Mostly uncharacterized, incl. Transcription factor WhiB, and Positive regulation of RNA biosynthetic process: AIY15576.1 (Possibly RNA-binding protein); AIY15796.1 (Putative transferase); AIY19650.2 (Putative exported protease); AIY19672.2 (Putative secreted protein); AIY15954.1 (Transamidase GatB domain protein); whiB_1 (WhiB-type transcription regulator); AIY19734.2 (Conserved membrane protein); AIY16735.1 (Hypothetical protein); AIY19801.2 (Membrane protein); AJR18286.1 (Uncharacterized protein); whiB_2 (WhiB-like transcription regulator); AIY17082.2 (Hypothetical protein); AIY17274.1 (Putative DNA-binding protein); AIY17278.1 (Hypothetical protein); AIY17359.1 (Hypothetical protein); rbpA_1 (Putative electron transport protein); AIY17717.1 (ATPase involved in DNA repair); AIY17833.1 (Hypothetical protein); AIY19964.2 (Transmembrane protein); AIY17855.1 (Putative membrane protein); AIY17974.1 (Hypothetical protein); AIY18187.1 (Putative integral membrane protein); AIY18188.2 (Thioredoxin domain-containing protein EC-YbbN); AIY18226.1 (Protein often found in Actinomycetes clustered with signal peptidase a); AIY18302.2 (Hypothetical protein); AIY18440.1 (Putative secreted protein); AIY18441.1 (Glycosyl transferase, family 2); whiB_3 (Sporulation regulatory protein WhiB); AIY18747.1 (Uncharacterized protein Q1 colocalized with Q); AJR18828.1 (Secreted protein)
Mixed, incl. Transcription factor WhiB, and Positive regulation of RNA biosynthetic process: AIY15576.1 (Possibly RNA-binding protein); AIY19672.2 (Putative secreted protein); AIY15954.1 (Transamidase GatB domain protein); whiB_1 (WhiB-type transcription regulator); AIY19734.2 (Conserved membrane protein); AIY16735.1 (Hypothetical protein); AJR18286.1 (Uncharacterized protein); whiB_2 (WhiB-like transcription regulator); AIY17082.2 (Hypothetical protein); AIY17274.1 (Putative DNA-binding protein); AIY17278.1 (Hypothetical protein); rbpA_1 (Putative electron transport protein); AIY17717.1 (ATPase involved in DNA repair); AIY17833.1 (Hypothetical protein); AIY19964.2 (Transmembrane protein); AIY18187.1 (Putative integral membrane protein); AIY18188.2 (Thioredoxin domain-containing protein EC-YbbN); AIY18226.1 (Protein often found in Actinomycetes clustered with signal peptidase a); AIY18302.2 (Hypothetical protein); whiB_3 (Sporulation regulatory protein WhiB); AIY18747.1 (Uncharacterized protein Q1 colocalized with Q); AJR18828.1 (Secreted protein)
Mixed, incl. Transcription factor WhiB, and Zincin-like metallopeptidase: AIY15576.1 (Possibly RNA-binding protein); whiB_1 (WhiB-type transcription regulator); AIY19734.2 (Conserved membrane protein); AIY16735.1 (Hypothetical protein); AJR18286.1 (Uncharacterized protein); whiB_2 (WhiB-like transcription regulator); AIY17082.2 (Hypothetical protein); AIY17274.1 (Putative DNA-binding protein); AIY17278.1 (Hypothetical protein); rbpA_1 (Putative electron transport protein); AIY17717.1 (ATPase involved in DNA repair); AIY19964.2 (Transmembrane protein); AIY18226.1 (Protein often found in Actinomycetes clustered with signal peptidase a); AIY18302.2 (Hypothetical protein); whiB_3 (Sporulation regulatory protein WhiB); AIY18747.1 (Uncharacterized protein Q1 colocalized with Q)
Mixed, incl. Transcription factor WhiB, and Zincin-like metallopeptidase: AIY16735.1 (Hypothetical protein); AJR18286.1 (Uncharacterized protein); whiB_2 (WhiB-like transcription regulator); AIY17082.2 (Hypothetical protein); AIY18226.1 (Protein often found in Actinomycetes clustered with signal peptidase a); whiB_3 (Sporulation regulatory protein WhiB)
Mixed, incl. RNA polymerase core enzyme binding, and Chromosome segregation: AIY17274.1 (Putative DNA-binding protein); AIY17278.1 (Hypothetical protein); rbpA_1 (Putative electron transport protein); AIY17717.1 (ATPase involved in DNA repair); AIY19964.2 (Transmembrane protein); AIY18302.2 (Hypothetical protein); AIY18747.1 (Uncharacterized protein Q1 colocalized with Q)
Sterol catabolic process, and Acyl-CoA dehydrogenase, C-terminal domain: AIY17344.1 (acyl-CoA dehydrogenase, Mycobacterial subgroup FADE29); AIY17345.1 (Steroid enoyl-CoA hydratase); AIY19895.2 (Hypothetical protein); AIY17346.1 (Steroid enoyl-CoA hydratase); AIY17347.1 (Putative thiolase)
Mixed, incl. Glycosyltransferase like family 2, and RDD family: AIY19801.2 (Membrane protein); AIY17359.1 (Hypothetical protein); AIY17855.1 (Putative membrane protein); AIY18440.1 (Putative secreted protein); AIY18441.1 (Glycosyl transferase, family 2)
Mixed, incl. Uracil DNA N-glycosylase activity, and ACT domain: dpo (Uracil-DNA glycosylase, putative family 6); AIY19806.2 (Cell division protein DivIC (FtsB), stabilizes FtsL against RasP cleav); AIY16854.1 (Putative toxin to DivIC); AIY16855.1 (Exopolyphosphatase); AIY19807.2 (Uracil-DNA glycosylase, family 5); AIY16856.1 (Glycine cleavage system transcriptional antiactivator GcvR); def-2 (Peptide deformylase); AJR18270.1 (Hypothetical protein); AIY16858.2 (Hypothetical protein); AIY16859.1 (Helix-turn-helix domain protein)
Mixed, incl. ACT domain, and Ppx/GppA phosphatase: AIY19806.2 (Cell division protein DivIC (FtsB), stabilizes FtsL against RasP cleav); AIY16854.1 (Putative toxin to DivIC); AIY16855.1 (Exopolyphosphatase); AIY16856.1 (Glycine cleavage system transcriptional antiactivator GcvR); def-2 (Peptide deformylase)
Mixed, incl. Cell aggregation, and Zincin-like metallopeptidase: AJR18626.1 (Protein YcaR in KDO2-Lipid A biosynthesis cluster); AJR18624.1 (Membrane protein, putative); AJR18625.1 (Membrane protein, putative); AIY18438.1 (Transcriptional regulators); AIY20060.2 (Hypothetical protein); AIY20061.2 (Hypothetical protein)
Response to metal ion, and Fatty acid synthase: AIY16056.1 (Histone protein Lsr2); AIY16195.1 (Hypothetical protein); AIY16196.1 (MaoC family protein); AIY16198.1 (Hypothetical protein); AIY19956.2 (Hypothetical protein)
Mixed, incl. PAS fold-4, and Homing endonuclease: AIY19847.2 (Hypothetical protein); AJR18323.1 (Hypothetical protein); AIY17034.1 (Serine phosphatase RsbU, regulator of sigma subunit); AIY17236.1 (Hypothetical protein); AIY17237.1 (Response regulator)
Mixed, incl. Lon protease: AJR18287.1 (Hypothetical protein); AIY16916.1 (Lon-like protease with PDZ domain); AIY16917.1 (Hypothetical protein); AIY16918.1 (Integral membrane protein (Rhomboid family)); AIY19824.1 (Hypothetical protein)
Mostly uncharacterized, incl. Ferric-uptake regulator, and DsrEFH-like: cobW (Putative metal chaperone, involved in Zn homeostasis); AIY19669.2 (Putative membrane protein); AIY19722.1 (Iron-dependent repressor IdeR/DtxR); AIY18327.1 (tRNA dihydrouridine synthase B); AIY18328.1 (Hypothetical protein); AIY18329.2 (Glycyl-tRNA synthetase); AIY18331.2 (Zinc ABC transporter, periplasmic-binding protein ZnuA); AIY18332.1 (Zinc ABC transporter, ATP-binding protein ZnuC); AIY18333.1 (Zinc ABC transporter, inner membrane permease protein ZnuB); AIY18745.2 (Chromosome initiation inhibitor); AIY18868.1 (Hypothetical protein); AIY18869.1 (Folate-dependent protein for Fe/S cluster synthesis/repair in oxidativ); AIY18871.1 (Transcriptional regulator, FUR family); AIY18872.1 (DUF1794 protein); AIY18873.1 (Hypothetical protein); AJR18705.1 (Putative secreted hydrolase); dtd (D-tyrosyl-tRNA(Tyr) deacylase); fur (Zinc uptake regulation protein ZUR)
Mostly uncharacterized, incl. Zinc chaperone CobW-like, C-terminal, and Transcriptional repressor, C-terminal: cobW (Putative metal chaperone, involved in Zn homeostasis); AIY19669.2 (Putative membrane protein); AIY19722.1 (Iron-dependent repressor IdeR/DtxR); AIY18327.1 (tRNA dihydrouridine synthase B); AIY18328.1 (Hypothetical protein); AIY18329.2 (Glycyl-tRNA synthetase); AIY18331.2 (Zinc ABC transporter, periplasmic-binding protein ZnuA); AIY18332.1 (Zinc ABC transporter, ATP-binding protein ZnuC); AIY18333.1 (Zinc ABC transporter, inner membrane permease protein ZnuB); AIY18745.2 (Chromosome initiation inhibitor); fur (Zinc uptake regulation protein ZUR)
Mixed, incl. Transcriptional repressor, C-terminal, and Ferric-uptake regulator: AIY19722.1 (Iron-dependent repressor IdeR/DtxR); AIY18331.2 (Zinc ABC transporter, periplasmic-binding protein ZnuA); AIY18332.1 (Zinc ABC transporter, ATP-binding protein ZnuC); AIY18333.1 (Zinc ABC transporter, inner membrane permease protein ZnuB); fur (Zinc uptake regulation protein ZUR)
Mixed, incl. DsrEFH-like, and DNA synthesis involved in DNA repair: AIY18869.1 (Folate-dependent protein for Fe/S cluster synthesis/repair in oxidativ); AIY18871.1 (Transcriptional regulator, FUR family); AIY18872.1 (DUF1794 protein); AIY18873.1 (Hypothetical protein); AJR18705.1 (Putative secreted hydrolase); dtd (D-tyrosyl-tRNA(Tyr) deacylase)
Coenzyme A transferase, and Nitronate monooxygenase: AIY17645.2 (Short chain dehydrogenase); AIY19942.3 (CoA-transferase subunit alpha); AIY17647.1 (CoA-transferase subunit beta); AIY17648.1 (2-nitropropane dioxygenase); AIY20177.2 (CoA-transferase subunit alpha); AIY19235.1 (CoA-transferase subunit beta)
Mixed, incl. Endonuclease/exonuclease/phosphatase, and MIP18 family-like: AIY19803.2 (Mrp-like protein); AIY16822.1 (Putative membrane protein); AIY16823.2 (Mg/Co/Ni transporter MgtE); AIY16824.1 (Hypothetical protein); AIY16825.1 (Hypothetical protein); AIY16826.2 (Hypothetical protein); AIY16827.1 (Coagulation factor 5/8 type-like protein); AIY16828.1 (Hypothetical protein); AIY16829.1 (Hypothetical protein); AIY16830.1 (Putative secreted protein)
Mixed, incl. 3-isopropylmalate dehydratase complex, and PLD-like domain: AIY16826.2 (Hypothetical protein); AIY16827.1 (Coagulation factor 5/8 type-like protein); AIY16828.1 (Hypothetical protein); AIY16829.1 (Hypothetical protein); AIY16830.1 (Putative secreted protein)
Mixed, incl. MIP18 family-like, and PRC-barrel domain: AIY19803.2 (Mrp-like protein); AIY16822.1 (Putative membrane protein); AIY16823.2 (Mg/Co/Ni transporter MgtE); AIY16824.1 (Hypothetical protein); AIY16825.1 (Hypothetical protein)
Mostly uncharacterized, incl. Arsenical pump ATPase, ArsA/GET3, and Cellular ketone metabolic process: AJR18072.1 (Hypothetical protein); AJR18073.1 (Hypothetical protein); AJR18699.1 (Hypothetical protein); AJR18701.1 (Hypothetical protein); AJR18752.1 (Hypothetical protein); AJR18019.1 (Putative membrane protein); AIY15986.1 (Arsenical pump-driving ATPase); AIY15987.2 (Arsenical pump-driving ATPase); AIY15988.1 (Nucleoside ABC transporter, permease protein 2); AIY15989.1 (Methionine ABC transporter ATP-binding protein); AJR18071.1 (Inositol-1-monophosphatase); AIY15990.1 (DNA-binding response regulator, LuxR family); AIY19681.2 (Two-component system sensor kinase); AIY15991.1 (RidA/YER057c/UK114 superfamily, group 1); AJR18074.1 (Hypothetical protein); AIY15992.2 (Zn-dependent hydrolase, including glyoxylase); AIY15993.2 (Conserved repeat domain protein); AIY16073.1 (UDP-glucose 4-epimerase); AIY16074.1 (Phospholipid/glycerol acyltransferase); AIY16526.1 (N-formylglutamate deformylase); AIY16739.1 (Hypothetical protein); AIY19790.2 (Putative RNA polymerase ECF-subfamily sigma factor); AIY16740.1 (Multidrug-efflux transporter, putative); AIY16741.1 (Transcriptional regulator, MarR family); AIY16742.1 (Hypothetical protein); clpS (ATP-dependent Clp protease adaptor protein ClpS); AIY16744.1 (DUF2017 domain-containing protein); AIY16848.1 (Hypothetical protein); AIY16849.1 (Hypothetical protein); AIY16865.1 (GCN5-related N-acetyltransferase); AIY16866.1 (Ferredoxin); AIY17159.1 (Hypothetical protein); arsA (Arsenical pump-driving ATPase); AIY17161.1 (Hypothetical protein); AIY17164.2 (Putative integral membrane protein); AIY17844.1 (Phenazine biosynthesis protein PhzF like); AJR18486.1 (Hypothetical protein); pepA (Cytosol aminopeptidase PepA); AJR18644.1 (Alkaline serine exoprotease A precursor); AIY18523.2 (Histone acetyltransferase HPA2-related acetyltransferase); AIY18524.1 (Hypothetical protein); AIY18570.2 (Ubiquinone biosynthesis monooxygenase UbiB); AIY20122.2 (Conserved membrane protein); AJR18698.1 (Histone protein); AIY18857.1 (Transcriptional regulator, XRE family); AJR18700.1 (Putative sulfate permease); AIY19087.1 (Putative oxidoreductase/Short-chain dehydrogenase); AIY19088.1 (Hypothetical protein); AIY19089.1 (Glycoside hydrolase, family 43); AIY19090.1 (3-methylmercaptopropionyl-CoA dehydrogenase (DmdC)); AJR18753.1 (Malonyl CoA-acyl carrier protein transacylase); AIY19598.1 (GCN5 family acetyltransferase); AIY19600.1 (1-acyl-sn-glycerol-3-phosphate acyltransferase)
Mostly uncharacterized, incl. Arsenical pump ATPase, ArsA/GET3, and Cellular ketone metabolic process: AJR18072.1 (Hypothetical protein); AJR18073.1 (Hypothetical protein); AJR18699.1 (Hypothetical protein); AJR18701.1 (Hypothetical protein); AJR18752.1 (Hypothetical protein); AJR18019.1 (Putative membrane protein); AIY15986.1 (Arsenical pump-driving ATPase); AIY15987.2 (Arsenical pump-driving ATPase); AIY15988.1 (Nucleoside ABC transporter, permease protein 2); AIY15989.1 (Methionine ABC transporter ATP-binding protein); AJR18071.1 (Inositol-1-monophosphatase); AIY15990.1 (DNA-binding response regulator, LuxR family); AIY19681.2 (Two-component system sensor kinase); AIY15991.1 (RidA/YER057c/UK114 superfamily, group 1); AJR18074.1 (Hypothetical protein); AIY15992.2 (Zn-dependent hydrolase, including glyoxylase); AIY15993.2 (Conserved repeat domain protein); AIY16073.1 (UDP-glucose 4-epimerase); AIY16074.1 (Phospholipid/glycerol acyltransferase); AIY16526.1 (N-formylglutamate deformylase); AIY17159.1 (Hypothetical protein); arsA (Arsenical pump-driving ATPase); AIY17161.1 (Hypothetical protein); AIY17164.2 (Putative integral membrane protein); AJR18644.1 (Alkaline serine exoprotease A precursor); AIY18523.2 (Histone acetyltransferase HPA2-related acetyltransferase); AIY18524.1 (Hypothetical protein); AIY18570.2 (Ubiquinone biosynthesis monooxygenase UbiB); AIY20122.2 (Conserved membrane protein); AJR18698.1 (Histone protein); AIY18857.1 (Transcriptional regulator, XRE family); AJR18700.1 (Putative sulfate permease); AIY19087.1 (Putative oxidoreductase/Short-chain dehydrogenase); AIY19088.1 (Hypothetical protein); AIY19089.1 (Glycoside hydrolase, family 43); AIY19090.1 (3-methylmercaptopropionyl-CoA dehydrogenase (DmdC)); AJR18753.1 (Malonyl CoA-acyl carrier protein transacylase); AIY19598.1 (GCN5 family acetyltransferase); AIY19600.1 (1-acyl-sn-glycerol-3-phosphate acyltransferase)
Mostly uncharacterized, incl. Arsenical pump ATPase, ArsA/GET3, and Phosphate acyltransferases: AJR18072.1 (Hypothetical protein); AJR18073.1 (Hypothetical protein); AJR18699.1 (Hypothetical protein); AJR18701.1 (Hypothetical protein); AJR18019.1 (Putative membrane protein); AIY15986.1 (Arsenical pump-driving ATPase); AIY15987.2 (Arsenical pump-driving ATPase); AIY15988.1 (Nucleoside ABC transporter, permease protein 2); AIY15989.1 (Methionine ABC transporter ATP-binding protein); AJR18071.1 (Inositol-1-monophosphatase); AIY15990.1 (DNA-binding response regulator, LuxR family); AIY19681.2 (Two-component system sensor kinase); AIY15991.1 (RidA/YER057c/UK114 superfamily, group 1); AJR18074.1 (Hypothetical protein); AIY15992.2 (Zn-dependent hydrolase, including glyoxylase); AIY15993.2 (Conserved repeat domain protein); AIY16073.1 (UDP-glucose 4-epimerase); AIY16074.1 (Phospholipid/glycerol acyltransferase); AIY16526.1 (N-formylglutamate deformylase); AIY17159.1 (Hypothetical protein); arsA (Arsenical pump-driving ATPase); AIY17161.1 (Hypothetical protein); AIY17164.2 (Putative integral membrane protein); AJR18644.1 (Alkaline serine exoprotease A precursor); AIY18523.2 (Histone acetyltransferase HPA2-related acetyltransferase); AIY18524.1 (Hypothetical protein); AIY18570.2 (Ubiquinone biosynthesis monooxygenase UbiB); AIY20122.2 (Conserved membrane protein); AJR18698.1 (Histone protein); AIY18857.1 (Transcriptional regulator, XRE family); AJR18700.1 (Putative sulfate permease); AIY19598.1 (GCN5 family acetyltransferase); AIY19600.1 (1-acyl-sn-glycerol-3-phosphate acyltransferase)
Mixed, incl. Arsenical pump ATPase, ArsA/GET3, and Cellular ketone metabolic process: AJR18072.1 (Hypothetical protein); AJR18073.1 (Hypothetical protein); AJR18699.1 (Hypothetical protein); AJR18701.1 (Hypothetical protein); AJR18019.1 (Putative membrane protein); AIY15986.1 (Arsenical pump-driving ATPase); AIY15987.2 (Arsenical pump-driving ATPase); AIY15988.1 (Nucleoside ABC transporter, permease protein 2); AIY15989.1 (Methionine ABC transporter ATP-binding protein); AJR18071.1 (Inositol-1-monophosphatase); AIY15990.1 (DNA-binding response regulator, LuxR family); AIY19681.2 (Two-component system sensor kinase); AIY15991.1 (RidA/YER057c/UK114 superfamily, group 1); AJR18074.1 (Hypothetical protein); AIY15992.2 (Zn-dependent hydrolase, including glyoxylase); AIY15993.2 (Conserved repeat domain protein); AIY16073.1 (UDP-glucose 4-epimerase); AIY16074.1 (Phospholipid/glycerol acyltransferase); AIY16526.1 (N-formylglutamate deformylase); AIY17159.1 (Hypothetical protein); arsA (Arsenical pump-driving ATPase); AIY17161.1 (Hypothetical protein); AIY17164.2 (Putative integral membrane protein); AIY18570.2 (Ubiquinone biosynthesis monooxygenase UbiB); AIY20122.2 (Conserved membrane protein); AJR18698.1 (Histone protein); AIY18857.1 (Transcriptional regulator, XRE family); AJR18700.1 (Putative sulfate permease)
Mixed, incl. Arsenical pump ATPase, ArsA/GET3, and Cellular ketone metabolic process: AJR18072.1 (Hypothetical protein); AJR18073.1 (Hypothetical protein); AJR18019.1 (Putative membrane protein); AIY15986.1 (Arsenical pump-driving ATPase); AIY15987.2 (Arsenical pump-driving ATPase); AIY15988.1 (Nucleoside ABC transporter, permease protein 2); AIY15989.1 (Methionine ABC transporter ATP-binding protein); AJR18071.1 (Inositol-1-monophosphatase); AIY15990.1 (DNA-binding response regulator, LuxR family); AIY19681.2 (Two-component system sensor kinase); AIY15991.1 (RidA/YER057c/UK114 superfamily, group 1); AJR18074.1 (Hypothetical protein); AIY15992.2 (Zn-dependent hydrolase, including glyoxylase); AIY15993.2 (Conserved repeat domain protein); AIY16073.1 (UDP-glucose 4-epimerase); AIY16074.1 (Phospholipid/glycerol acyltransferase); AIY16526.1 (N-formylglutamate deformylase); AIY17159.1 (Hypothetical protein); arsA (Arsenical pump-driving ATPase); AIY17161.1 (Hypothetical protein); AIY17164.2 (Putative integral membrane protein); AIY18570.2 (Ubiquinone biosynthesis monooxygenase UbiB)
Mixed, incl. Arsenical pump ATPase, ArsA/GET3, and Methylglyoxal metabolic process: AJR18072.1 (Hypothetical protein); AJR18073.1 (Hypothetical protein); AIY15986.1 (Arsenical pump-driving ATPase); AIY15987.2 (Arsenical pump-driving ATPase); AIY15988.1 (Nucleoside ABC transporter, permease protein 2); AIY15989.1 (Methionine ABC transporter ATP-binding protein); AJR18071.1 (Inositol-1-monophosphatase); AIY15990.1 (DNA-binding response regulator, LuxR family); AIY19681.2 (Two-component system sensor kinase); AIY15991.1 (RidA/YER057c/UK114 superfamily, group 1); AJR18074.1 (Hypothetical protein); AIY15992.2 (Zn-dependent hydrolase, including glyoxylase); AIY15993.2 (Conserved repeat domain protein); AIY16073.1 (UDP-glucose 4-epimerase); AIY16074.1 (Phospholipid/glycerol acyltransferase); AIY16526.1 (N-formylglutamate deformylase); AIY18570.2 (Ubiquinone biosynthesis monooxygenase UbiB)
Mixed, incl. Methylglyoxal metabolic process, and Inositol phosphate phosphatase activity: AJR18072.1 (Hypothetical protein); AJR18073.1 (Hypothetical protein); AIY15988.1 (Nucleoside ABC transporter, permease protein 2); AIY15989.1 (Methionine ABC transporter ATP-binding protein); AJR18071.1 (Inositol-1-monophosphatase); AIY15990.1 (DNA-binding response regulator, LuxR family); AIY19681.2 (Two-component system sensor kinase); AIY15991.1 (RidA/YER057c/UK114 superfamily, group 1); AJR18074.1 (Hypothetical protein); AIY15992.2 (Zn-dependent hydrolase, including glyoxylase); AIY15993.2 (Conserved repeat domain protein)
Mixed, incl. Inositol phosphate phosphatase activity, and FtsX-like permease family: AIY15988.1 (Nucleoside ABC transporter, permease protein 2); AIY15989.1 (Methionine ABC transporter ATP-binding protein); AJR18071.1 (Inositol-1-monophosphatase); AIY15990.1 (DNA-binding response regulator, LuxR family); AIY19681.2 (Two-component system sensor kinase)
